L-arginine biosynthesis in Urocitellus parryii

Class: Amino-acid biosynthesis. Proteins placed by automatic annotation (unreviewed entries).

Sub-pathway: L-arginine from L-ornithine and carbamoyl phosphate
Step 2 of 3: argininosuccinate synthase (EC 6.3.4.5). Genes: ASS1 (A0A8D2I9G1)
  L-citrulline + L-aspartate + ATP = 2-(N(omega)-L-arginino)succinate + AMP + diphosphate + H(+) [RHEA:10932]
Step 3 of 3: argininosuccinate lyase (EC 4.3.2.1). Genes: ASL (A0A8D2I1H7)
  2-(N(omega)-L-arginino)succinate = fumarate + L-arginine [RHEA:24020]

Not placed at a step:
Other members. Genes: Q2LDJ3
